Organism: Agromyces albus. Proteins placed by automatic annotation (unreviewed entries).

Member: assimilatory sulfite reductase (ferredoxin) (EC 1.8.7.1). Genes: ESP51_19565 (A0A4V1QWQ9)
  hydrogen sulfide + 6 oxidized [2Fe-2S]-[ferredoxin] + 3 H2O = sulfite + 6 reduced [2Fe-2S]-[ferredoxin] + 7 H(+) [RHEA:23132]

Pathway: nitrate reduction (assimilation) (nitrogen metabolism) in Agromyces albus.
